Pyruvate metabolism in Desulfovibrio oxyclinae DSM 11498
Subsystem of EMBL GEMs Desulfovibrio oxyclinae DSM 11498, a genome-scale metabolic model of Desulfovibrio oxyclinae DSM 11498. It holds 6 reactions and 8 genes.
The model file names no subsystems; reactions are grouped by the subsystem or pathway that their identifiers have in BiGG, VMH, KEGG or MetaCyc, so a group may be only a fragment of its pathway.

1. Acetate kinase (ACKr), EC 2.7.2.15
   Acetate + ATP <-> Acetyl phosphate + ADP  (cytosol)
   Genes: WP_018123845.1

2. Phosphotransacetylase (PTAr), EC 2.3.1.8
   Acetyl-CoA + Phosphate <-> Acetyl phosphate + CoA  (cytosol)
   Genes: WP_018123844.1

3. Acetyl-CoA synthetase (ACS), EC 6.2.1.1
   Acetate + ATP + CoA -> Acetyl-CoA + AMP + Diphosphate  (cytosol)
   Genes: WP_018124331.1

4. Pyruvate formate lyase (PFL), EC 2.3.1.54
   CoA + Pyruvate -> Acetyl-CoA + Formate  (cytosol)
   Genes: WP_018124698.1 and WP_018124699.1

5. Alcohol dehydrogenase  reverse rxn  acetaldehyde   ethanol (ALCD2ir), EC 1.1.1.71
   Acetaldehyde + H+ + NADH -> Ethanol + NAD+  (cytosol)
   Genes: WP_018125562.1

6. Alcohol dehydrogenase (ethanol) (ALCD2x), EC 1.1.1.71
   Ethanol + NAD+ <-> Acetaldehyde + H+ + NADH  (cytosol)
   Genes: WP_018123326.1 or WP_018123329.1 or WP_018125562.1